MapMan bin: Multi-process regulation > UPR (Unfolded Protein Response) signalling > IRE1-bZIP60 pathway > bifunctional protein kinase and ribonuclease (IRE1)
Species: Solanum tuberosum
Database: MapMan bin assignment (PLAZA 5.0)
Identifier: 27.11.1.1
Parent bin: Multi-process regulation > UPR (Unfolded Protein Response) signalling > IRE1-bZIP60 pathway

Genes assigned to this bin (2):
- LOC102604683 (serine/threonine-protein kinase/endoribonuclease IRE1b-like)
- LOC102604667 (serine/threonine-protein kinase/endoribonuclease IRE1a-like)
